# Protein homeostasis > ubiquitin-proteasome system > ubiquitin-fold protein conjugation > Cullin-based ubiquitylation complexes > CUL3-BTB E3 ubiquitin ligase complexes > BTB/POZ substrate adaptor activities > substate adaptor (BT)

Organism: Salvia bowleyana
Source: MapMan bin assignment (PLAZA 5.0)

Genes assigned to this bin (5):
SalBow8G4305, SalBow6G3194, SalBow3G2502, SalBow5G2476, SalBow3G0836

Identifier: 19.2.2.8.2.2.4
Parent bin: Protein homeostasis > ubiquitin-proteasome system > ubiquitin-fold protein conjugation > Cullin-based ubiquitylation complexes > CUL3-BTB E3 ubiquitin ligase complexes > BTB/POZ substrate adaptor activities
